Glycolysis / Gluconeogenesis in Thermosipho africanus TCF52B
Subsystem of EMBL GEMs Thermosipho africanus TCF52B, a genome-scale metabolic model of Thermosipho africanus TCF52B. It holds 18 reactions and 21 genes.
The model file names no subsystems; reactions are grouped by the subsystem or pathway that their identifiers have in BiGG, VMH, KEGG or MetaCyc, so a group may be only a fragment of its pathway.

1. Enolase (ENO), EC 4.2.1.11
   D-Glycerate 2-phosphate <-> H2O + Phosphoenolpyruvate  (cytosol)
   Genes: WP_012579553.1

2. Pyruvate kinase (PYK), EC 2.7.1.40
   ADP + H+ + Phosphoenolpyruvate -> ATP + Pyruvate  (cytosol)
   Genes: WP_012580077.1

3. L-lactate dehydrogenase (LDH_L), EC 1.1.1.27
   L-Lactate + NAD+ <-> H+ + NADH + Pyruvate  (cytosol)
   Genes: WP_004101959.1

4. Glycine-cleavage complex (GCCc), EC 1.8.1.4
   NAD+ + Dihydrolipolprotein -> H+ + NADH + Lipoylprotein  (cytosol)
   Genes: WP_012579319.1

5. Hexokinase (D-glucose:ATP) (HEX1), EC 2.7.1.2
   ATP + D-Glucose -> ADP + D-Glucose 6-phosphate + H+  (cytosol)
   Genes: WP_004101879.1 or WP_012579358.1

6. Glucose-6-phosphate isomerase (PGI), EC 5.3.1.9
   D-Glucose 6-phosphate <-> D-Fructose 6-phosphate  (cytosol)
   Genes: WP_004103575.1

7. Phosphofructokinase (PFK), EC 2.7.1.11
   ATP + D-Fructose 6-phosphate -> ADP + D-Fructose 1,6-bisphosphate + H+  (cytosol)
   Genes: WP_004102739.1 or WP_012579365.1 or WP_012579405.1 or WP_012579884.1

8. Fructose-bisphosphate aldolase (FBA), EC 4.1.2.13
   D-Fructose 1,6-bisphosphate <-> Dihydroxyacetone phosphate + Glyceraldehyde 3-phosphate  (cytosol)
   Genes: WP_004102382.1

9. Triose-phosphate isomerase (TPI), EC 5.3.1.1
   Dihydroxyacetone phosphate <-> Glyceraldehyde 3-phosphate  (cytosol)
   Genes: WP_012580292.1

10. Glyceraldehyde-3-phosphate dehydrogenase (GAPD), EC 1.2.1.59
   Glyceraldehyde 3-phosphate + NAD+ + Phosphate <-> 3-Phospho-D-glyceroyl phosphate + H+ + NADH  (cytosol)
   Genes: WP_012580293.1

11. Phosphoglycerate kinase (PGK), EC 2.7.2.3
   3-Phospho-D-glycerate + ATP <-> 3-Phospho-D-glyceroyl phosphate + ADP  (cytosol)
   Genes: WP_012580292.1

12. Fructose-bisphosphatase (FBP), EC 3.1.3.11
   D-Fructose 1,6-bisphosphate + H2O -> D-Fructose 6-phosphate + Phosphate  (cytosol)
   Genes: WP_004101226.1 or WP_004102244.1

13. Phosphoglycerate mutase (PGM), EC 5.4.2.12
   D-Glycerate 2-phosphate <-> 3-Phospho-D-glycerate  (cytosol)
   Genes: WP_012580374.1

14. 1,4-alpha-glucan branching enzyme (glycogen -> bglycogen) (GLBRAN2), EC 2.4.1.18
   Glycogen -> Branching glycogen  (cytosol)

15. Glycogen phosphorylase (GLCP2), EC 2.4.1.1
   Branching glycogen + Phosphate -> D-Glucose 1-phosphate  (cytosol)
   Genes: WP_012579329.1

16. Glucose-1-phosphate adenylyltransferase (GLGC), EC 2.7.7.27
   ATP + D-Glucose 1-phosphate + H+ -> ADPglucose + Diphosphate  (cytosol)
   Genes: WP_012579604.1 or WP_012579605.1

17. Glycogen synthase (ADPGlc) (GLCS1), EC 2.4.1.21
   ADPglucose -> ADP + Glycogen + H+  (cytosol)
   Genes: WP_012579478.1

18. Glycogen phosphorylase (GLCP)
   Glycogen + Phosphate -> D-Glucose 1-phosphate  (cytosol)
   Genes: WP_012579329.1